A KEGG organism pathway
Organism: Bombus terrestris (buff-tailed bumblebee) (Eukaryotes > Animals > Insects > Hymenoptera)
Genes are placed on KEGG's reference pathway by orthology. The organism may not use every step.

Genes:
mRpS2 (100643376): 28S ribosomal protein S2, mitochondrial [K02967]
mRpS5 (100645243): putative 28S ribosomal protein S5, mitochondrial [K02988]
mRpS6 (100646767): probable 28S ribosomal protein S6, mitochondrial [K02990]
mRpS7 (100652205): 28S ribosomal protein S7, mitochondrial isoform X2 [K02992]
100646251: 28S ribosomal protein S9, mitochondrial [K02996]
mRpS10 (100642560): 28S ribosomal protein S10, mitochondrial [K02946]
mRpS11 (100643390): uncharacterized protein LOC100643390 [K02948]
tko (100642461): 40S ribosomal protein S12, mitochondrial [K02950]
mRpS14 (100647642): 28S ribosomal protein S14, mitochondrial [K02954]
bonsai (100645611): 28S ribosomal protein S15, mitochondrial [K02956]
mRpS16 (100651222): probable 28S ribosomal protein S16, mitochondrial [K02959]
mRpS17 (100652102): 28S ribosomal protein S17, mitochondrial [K02961]
mRpS18C (100651737): 28S ribosomal protein S18c, mitochondrial [K02963]
mRpS18A (100646621): 28S ribosomal protein S18a, mitochondrial [K02963]
RpS2 (100652333): 40S ribosomal protein S2 isoform X2 [K02981]
100645658: 40S ribosomal protein S2 [K02981]
100651434: 40S ribosomal protein S3-like [K02985]
100650837: 40S ribosomal protein S3 [K02985]
RpS3A (100646005): 40S ribosomal protein S3a [K02984]
RpS4 (100643087): 40S ribosomal protein S4 isoform X1 [K02987]
RpS5a (100631066): 40S ribosomal protein S5 [K02989]
100643777: 40S ribosomal protein S6 [K02991]
100646070: 40S ribosomal protein S6 [K02991]
RpS7 (100651544): 40S ribosomal protein S7 [K02993]
RpS8 (100648560): 40S ribosomal protein S8 [K02995]
RpS9 (100643743): 40S ribosomal protein S9 [K02997]
100651253: 40S ribosomal protein S10 [K02947]
RpS11 (100648276): 40S ribosomal protein S11 [K02949]
RpS12 (100648394): 40S ribosomal protein S12 [K02951]
RpS13 (100649289): 40S ribosomal protein S13 [K02953]
Rps14 (100649726): 40S ribosomal protein S14a [K02955]
RpS15 (105666811): 40S ribosomal protein S15 [K02958]
100647610: 40S ribosomal protein S15Aa [K02957]
RpS16 (100648552): 40S ribosomal protein S16 [K02960]
RpS17 (100647664): 40S ribosomal protein S17 [K02962]
RpS18 (100642537): 40S ribosomal protein S18 [K02964]
100647269: 40S ribosomal protein S19 [K02966]
RpS20 (100644175): 40S ribosomal protein S20 [K02969]
RpS21 (100645904): 40S ribosomal protein S21 [K02971]
RpS23 (100651763): 40S ribosomal protein S23 [K02973]
100648608: 40S ribosomal protein S23 [K02973]
RpS24 (100645941): 40S ribosomal protein S24 [K02974]
RpS25 (100647377): 40S ribosomal protein S25 [K02975]
RpS26 (100652012): 40S ribosomal protein S26 [K02976]
RpS27A (100644076): ubiquitin-40S ribosomal protein S27a [K02977]
100644626: 40S ribosomal protein S28 [K02979]
105665663: 40S ribosomal protein S28 [K02979]
RpS29 (100643570): 40S ribosomal protein S29 isoform X1 [K02980]
100646020: 40S ribosomal protein S29 isoform X1 [K02980]
RpS30 (100642544): uncharacterized protein LOC100642544 isoform X2 [K02983]
sta (100650377): 40S ribosomal protein SA [K02998]
mRpL1 (100652257): uncharacterized protein LOC100652257 [K02863]
mRpL2 (100649311): 39S ribosomal protein L2, mitochondrial [K02886]
mRpL3 (100649415): 39S ribosomal protein L3, mitochondrial [K02906]
mRpL4 (100651704): 39S ribosomal protein L4, mitochondrial [K02926]
mRpL12 (100650866): 39S ribosomal protein L12, mitochondrial [K02935]
mRpL9 (100646140): LOW QUALITY PROTEIN: 39S ribosomal protein L9, mitochondrial [K02939]
mRpL10 (100645651): LOW QUALITY PROTEIN: 39S ribosomal protein L10, mitochondrial [K02864]
mRpL11 (100648017): LOW QUALITY PROTEIN: 39S ribosomal protein L11, mitochondrial [K02867]
mRpL13 (100643965): 39S ribosomal protein L13, mitochondrial [K02871]
mRpL14 (100652200): 39S ribosomal protein L14, mitochondrial [K02874]
mRpL15 (100647138): 39S ribosomal protein L15, mitochondrial [K02876]
mRpL16 (100649593): 39S ribosomal protein L16, mitochondrial [K02878]
mRpL17 (105665772): 39S ribosomal protein L17, mitochondrial [K02879]
mRpL18 (100650775): 39S ribosomal protein L18, mitochondrial [K02881]
mRpL19 (100650552): 39S ribosomal protein L19, mitochondrial [K02884]
mRpL20 (100645886): 39S ribosomal protein L20, mitochondrial [K02887]
mRpL21 (100648723): 39S ribosomal protein L21, mitochondrial [K02888]
mRpL22 (100648581): 39S ribosomal protein L22, mitochondrial [K02890]
mRpL23 (100645680): probable 39S ribosomal protein L23, mitochondrial [K02892]
mRpL24 (100648389): probable 39S ribosomal protein L24, mitochondrial [K02895]
mRpL27 (100645827): LOW QUALITY PROTEIN: 39S ribosomal protein L27, mitochondrial [K02899]
mRpL28 (100643442): LOW QUALITY PROTEIN: 39S ribosomal protein L28, mitochondrial [K02902]
mRpL30 (100651783): 39S ribosomal protein L30, mitochondrial [K02907]
mRpL32 (100649750): 39S ribosomal protein L32, mitochondrial [K02911]
mRpL33 (100648361): 39S ribosomal protein L33, mitochondrial [K02913]
mRpL34 (100651668): 39S ribosomal protein L34, mitochondrial [K02914]
mRpL35 (100642741): 39S ribosomal protein L35, mitochondrial [K02916]
RpL3 (100646559): 60S ribosomal protein L3 [K02925]
RpL4 (100649638): 60S ribosomal protein L4 [K02930]
RpL5 (100642874): 60S ribosomal protein L5 [K02932]
RpL6 (105666285): 60S ribosomal protein L6 [K02934]
RpL7 (100647894): 60S ribosomal protein L7 [K02937]
RpL7A (100646610): 60S ribosomal protein L7a [K02936]
RpL8 (100650532): 60S ribosomal protein L8 [K02938]
RpL9 (100644293): 60S ribosomal protein L9 isoform X2 [K02940]
RpL10 (100649244): 60S ribosomal protein L10 [K02866]
RpL10Ab (100651565): LOW QUALITY PROTEIN: 60S ribosomal protein L10a [K02865]
100647411: LOW QUALITY PROTEIN: 60S ribosomal protein L11 [K02868]
RpL11 (100651068): 60S ribosomal protein L11 [K02868]
100642948: 60S ribosomal protein L12-3-like [K02870]
RpL12 (100645229): 60S ribosomal protein L12 [K02870]
RpL13 (100631077): 60S ribosomal protein L13 [K02873]
RpL13A (100642552): 60S ribosomal protein L13a [K02872]
RpL14 (100643733): 60S ribosomal protein L14 [K02875]
RpL15 (100648934): 60S ribosomal protein L15 [K02877]
RpL17 (100649851): 60S ribosomal protein L17 [K02880]
RpL18 (105666342): 60S ribosomal protein L18 [K02883]
RpL18A (100648890): 60S ribosomal protein L18a [K02882]
RpL19 (100645028): 60S ribosomal protein L19 [K02885]
RpL21 (100643028): 60S ribosomal protein L21 [K02889]
100645465: 60S ribosomal protein L22 [K02891]
100643421: 60S ribosomal protein L23 [K02894]
RpL23A (100652020): 60S ribosomal protein L23a [K02893]
RpL24 (100649189): 60S ribosomal protein L24 [K02896]
RpL24-like (100644722): probable ribosome biogenesis protein RLP24 [K02896]
RpL26 (100648461): 60S ribosomal protein L26 [K02898]
RpL27 (100645940): 60S ribosomal protein L27 [K02901]
RpL27A (100647701): 60S ribosomal protein L27a [K02900]
RpL28 (100644276): 60S ribosomal protein L28 [K02903]
100652238: 60S ribosomal protein L29 [K02905]
RpL30 (100647508): 60S ribosomal protein L30 [K02908]
RpL31 (100645695): 60S ribosomal protein L31 [K02910]
RpL32 (100642733): 60S ribosomal protein L32 [K02912]
100646075: 60S ribosomal protein L34 [K02915]
RpL35 (100648962): 60S ribosomal protein L35 [K02918]
RpL35A (100645129): 60S ribosomal protein L35a [K02917]
RpL36 (100644187): 60S ribosomal protein L36 [K02920]
RpL37a (100644788): 60S ribosomal protein L37 isoform X1 [K02922]
RpL37A (100644920): 60S ribosomal protein L37a [K02921]
RpL38 (100645491): 60S ribosomal protein L38 [K02923]
RpL39 (110120071): 60S ribosomal protein L39 [K02924]
105667029: ubiquitin [K02927]
RpL40 (100643509): ubiquitin-60S ribosomal protein L40 [K02927]
RpL36A (100650547): 60S ribosomal protein L44 isoform X1 [K02929]
RpLP0 (100649541): 60S acidic ribosomal protein P0 [K02941]
RpLP1 (100652184): 60S acidic ribosomal protein P1 [K02942]
RpLP2 (100645225): 60S acidic ribosomal protein P2 [K02943]

Name of this pathway: Ribosome - Bombus terrestris (buff-tailed bumblebee)
KEGG pathway bter03010
Class: Genetic Information Processing > Translation
